Organism: Lunatimonas lonarensis. Proteins placed by automatic annotation (unreviewed entries).

Sub-pathway: L-leucine from 3-methyl-2-oxobutanoate
Step 1 of 4: 2-isopropylmalate synthase (EC 2.3.3.13). Genes: leuA (ADIS_2265, R7ZST0)
  3-methyl-2-oxobutanoate + acetyl-CoA + H2O = (2S)-2-isopropylmalate + CoA + H(+) [RHEA:21524]
Step 2 of 4: 3-isopropylmalate dehydratase (EC 4.2.1.33). Genes: leuD (ADIS_2263, R7ZT22), leuC (ADIS_2264, R7ZT66)
  (2R,3S)-3-isopropylmalate = (2S)-2-isopropylmalate [RHEA:32287]
Step 3 of 4: 3-isopropylmalate dehydrogenase (EC 1.1.1.85). Genes: leuB (ADIS_2261, R7ZSQ8)
  (2R,3S)-3-isopropylmalate + NAD(+) = 4-methyl-2-oxopentanoate + CO2 + NADH [RHEA:32271]
Step 4 of 4: branched-chain-amino-acid transaminase (EC 2.6.1.42). Genes: ADIS_0082 (R7ZZ69)
  L-leucine + 2-oxoglutarate = 4-methyl-2-oxopentanoate + L-glutamate [RHEA:18321]
  L-valine + 2-oxoglutarate = 3-methyl-2-oxobutanoate + L-glutamate [RHEA:24813]
  L-isoleucine + 2-oxoglutarate = (S)-3-methyl-2-oxopentanoate + L-glutamate [RHEA:24801]

Pathway: L-leucine biosynthesis (amino-acid biosynthesis) in Lunatimonas lonarensis.
